Butanoate metabolism - Helicobacter cetorum MIT 00-7128
KEGG pathway hce00650
Organism: Helicobacter cetorum MIT 00-7128 (Prokaryotes > Bacteria > Campylobacterota > Helicobacter)
Derived from the reference map by orthology, which does not show that the pathway is active here.
Class: Metabolism > Carbohydrate metabolism

Reactions
  Succinate <=> Fumarate. Quinone + Succinate <=> Hydroquinone + Fumarate (R02164, EC 1.3.5.1). Catalysed by succinate dehydrogenase flavoprotein subunit: HCW_02980; succinate dehydrogenase iron-sulfur subunit: frdB (HCW_02975); succinate dehydrogenase subunit C: HCW_02985.
  Pyruvate => Acetyl-CoA. 2 Reduced ferredoxin + Acetyl-CoA + CO2 + 2 H+ <=> 2 Oxidized ferredoxin + Pyruvate + CoA (R01196, EC 1.2.7.1, 1.2.7.11). Catalysed by pyruvate ferredoxin oxidoreductase alpha subunit: porA (HCW_08675); pyruvate ferredoxin oxidoreductase beta subunit: HCW_08680; pyruvate ferredoxin oxidoreductase delta subunit: porD (HCW_08670); pyruvate ferredoxin oxidoreductase gamma subunit: HCW_08665; 2-oxoglutarate/2-oxoacid ferredoxin oxidoreductase subunit alpha: oorA (HCW_06185); 2-oxoglutarate/2-oxoacid ferredoxin oxidoreductase subunit beta: oorB (HCW_06180).
